A KEGG organism pathway
Organism: Mycolicibacterium poriferae (Prokaryotes > Bacteria > Actinomycetota > Mycolicibacterium)
Projected from a reference pathway through KEGG orthologs, so not all of it need apply to this organism.

Reactions
- Daidzin => Daidzein. Daidzin + H2O <=> Daidzein + beta-D-Glucose (R13051, EC 3.2.1.21). Catalysed by beta-glucosidase: MPOR_08660.
- Genistin => Genistein. Genistin + H2O <=> Genistein + beta-D-Glucose (R13052, EC 3.2.1.21). Catalysed by beta-glucosidase: MPOR_08660.
- Isoquercitrin => Quercetin. Isoquercitrin + H2O <=> Quercetin + beta-D-Glucose (R13065, EC 3.2.1.21). Catalysed by beta-glucosidase: MPOR_08660.
- Naringenin 7-O-beta-D-glucoside => Naringenin. Naringenin 7-O-beta-D-glucoside + H2O <=> Naringenin + beta-D-Glucose (R13081, EC 3.2.1.21). Catalysed by beta-glucosidase: MPOR_08660.

The pathway described above: Degradation of flavonoids - Mycolicibacterium poriferae
KEGG pathway mpof00946
Class: Metabolism > Biosynthesis of other secondary metabolites
